Zpz_sc02943.1.g00100.1.am.mk targets
Zoysia pacifica, PlantRegMap

Method: promoter motif matches that lie in conserved elements or pass the FunTFBS conservation filter

Targets with a functional binding site (FunTFBS) (143):
Zpz_sc00042.1.g00160.1.am.mk, Zpz_sc00378.1.g00240.1.am.mk, Zpz_sc03736.1.g00020.1.am.mk, Zpz_sc00237.1.g00070.1.am.mk, Zpz_sc02719.1.g00020.1.am.mk, Zpz_sc02241.1.g00050.1.sm.mkhc, Zpz_sc01456.1.g00130.1.am.mk, Zpz_sc00771.1.g00020.1.am.mk, Zpz_sc02227.1.g00040.1.sm.mk, Zpz_sc02878.1.g00020.1.am.mk, Zpz_sc03135.1.g00080.1.am.mkhc, Zpz_sc04347.1.g00030.1.am.mk, Zpz_sc02451.1.g00030.1.am.mk, Zpz_sc00403.1.g00270.1.am.mk, Zpz_sc04390.1.g00010.1.am.mk, Zpz_sc01275.1.g00180.1.am.mk, Zpz_sc02646.1.g00060.1.am.mk, Zpz_sc01178.1.g00130.1.am.mkhc, Zpz_sc00021.1.g00020.1.am.mk, Zpz_sc00005.1.g00440.1.am.mk, Zpz_sc00610.1.g00130.1.sm.mkhc, Zpz_sc00570.1.g00070.1.sm.mk, Zpz_sc01275.1.g00170.1.am.mk, Zpz_sc03486.1.g00020.1.sm.mk, Zpz_sc01590.1.g00020.1.sm.mk,
Zpz_sc00292.1.g00410.1.am.mk, Zpz_sc03691.1.g00020.1.am.mk, Zpz_sc03055.1.g00070.1.sm.mkhc, Zpz_sc01360.1.g00100.1.am.mk, Zpz_sc00095.1.g00240.1.am.mk, Zpz_sc00794.1.g00230.1.am.mk, Zpz_sc01501.1.g00050.1.sm.mkhc, Zpz_sc03307.1.g00060.1.sm.mkhc, Zpz_sc01397.1.g00200.1.sm.mkhc, Zpz_sc00550.1.g00320.1.sm.mk, Zpz_sc01266.1.g00270.1.sm.mkhc, Zpz_sc00522.1.g00060.1.am.mk, Zpz_sc01470.1.g00050.1.sm.mk, Zpz_sc00142.1.g00280.1.sm.mkhc, Zpz_sc01352.1.g00200.1.am.mk, Zpz_sc00050.1.g00920.1.am.mk, Zpz_sc00919.1.g00210.1.sm.mkhc, Zpz_sc02005.1.g00010.1.am.mk, Zpz_sc01026.1.g00170.1.am.mk, Zpz_sc01628.1.g00020.1.am.mk, Zpz_sc01562.1.g00030.1.am.mk, Zpz_sc00041.1.g00440.1.sm.mkhc, Zpz_sc00514.1.g00130.1.sm.mk, Zpz_sc01583.1.g00020.1.am.mk, Zpz_sc00484.1.g00220.1.am.mk,
Zpz_sc01800.1.g00010.1.sm.mk, Zpz_sc00221.1.g00300.1.sm.mkhc, Zpz_sc01760.1.g00100.1.am.mkhc, Zpz_sc00194.1.g00330.1.am.mk, Zpz_sc01551.1.g00100.1.am.mk, Zpz_sc00151.1.g00120.1.sm.mkhc, Zpz_sc00669.1.g00090.1.sm.mk, Zpz_sc00177.1.g00130.1.am.mk, Zpz_sc00161.1.g00360.1.sm.mkhc, Zpz_sc00091.1.g00070.1.sm.mk, Zpz_sc00014.1.g00250.1.am.mk, Zpz_sc00959.1.g00090.1.am.mk, Zpz_sc01008.1.g00040.1.am.mk, Zpz_sc00158.1.g00490.1.sm.mkhc, Zpz_sc03259.1.g00060.1.sm.mkhc, Zpz_sc01744.1.g00060.1.am.mk, Zpz_sc03031.1.g00030.1.am.mk, Zpz_sc01979.1.g00140.1.am.mk, Zpz_sc01360.1.g00090.1.am.mkhc, Zpz_sc00277.1.g00030.1.am.mk, Zpz_sc00514.1.g00230.1.sm.mk, Zpz_sc05115.1.g00010.1.sm.mk, Zpz_sc00604.1.g00120.1.am.mk, Zpz_sc00277.1.g00020.1.am.mk, Zpz_sc00784.1.g00080.1.sm.mkhc,
Zpz_sc00206.1.g00380.1.am.mk, Zpz_sc02125.1.g00150.1.am.mk, Zpz_sc01008.1.g00050.1.am.mk, Zpz_sc01894.1.g00140.1.am.mk, Zpz_sc00921.1.g00020.1.sm.mk, Zpz_sc02067.1.g00070.1.am.mk, Zpz_sc04278.1.g00050.1.sm.mk, Zpz_sc00818.1.g00150.1.sm.mkhc, Zpz_sc01776.1.g00010.1.am.mk, Zpz_sc01548.1.g00090.1.am.mk, Zpz_sc00144.1.g00250.1.sm.mkhc, Zpz_sc00148.1.g00410.1.am.mkhc, Zpz_sc01058.1.g00020.1.am.mk, Zpz_sc03069.1.g00050.1.am.mk, Zpz_sc00029.1.g00470.1.am.mk, Zpz_sc04636.1.g00010.1.am.mk, Zpz_sc03271.1.g00020.1.am.mk, Zpz_sc01753.1.g00060.1.sm.mk, Zpz_sc01528.1.g00180.1.am.mk, Zpz_sc03028.1.g00060.1.am.mk, Zpz_sc00124.1.g00620.1.am.mkhc, Zpz_sc00011.1.g00920.1.am.mk, Zpz_sc02440.1.g00030.1.sm.mkhc, Zpz_sc00555.1.g00010.1.am.mk, Zpz_sc00194.1.g00090.1.sm.mk,
Zpz_sc01487.1.g00060.1.am.mk, Zpz_sc01516.1.g00260.1.sm.mk, Zpz_sc01933.1.g00010.1.am.mk, Zpz_sc01480.1.g00130.1.sm.mkhc, Zpz_sc03259.1.g00040.1.am.mk, Zpz_sc03173.1.g00080.1.am.mk, Zpz_sc00495.1.g00060.1.sm.mkhc, Zpz_sc02865.1.g00110.1.am.mk, Zpz_sc01066.1.g00270.1.am.mk, Zpz_sc00645.1.g00140.1.am.mk, Zpz_sc03617.1.g00040.1.am.mk, Zpz_sc00013.1.g00590.1.sm.mkhc, Zpz_sc01507.1.g00040.1.sm.mkhc, Zpz_sc00483.1.g00140.1.sm.mk, Zpz_sc01825.1.g00070.1.sm.mkhc, Zpz_sc00697.1.g00040.1.sm.mk, Zpz_sc00961.1.g00050.1.am.mk, Zpz_sc00416.1.g00030.1.am.mk, Zpz_sc02924.1.g00070.1.sm.mkhc, Zpz_sc03203.1.g00080.1.am.mk, Zpz_sc01443.1.g00140.1.sm.mkhc, Zpz_sc02928.1.g00030.1.am.mk, Zpz_sc01542.1.g00030.1.am.mk, Zpz_sc04519.1.g00040.1.am.mk, Zpz_sc00513.1.g00130.1.sm.mk,
Zpz_sc00013.1.g01360.1.am.mk, Zpz_sc00008.1.g01460.1.sm.mk, Zpz_sc01119.1.g00070.1.am.mk, Zpz_sc00194.1.g00400.1.sm.mk, Zpz_sc00158.1.g00170.1.sm.mkhc, Zpz_sc02221.1.g00020.1.am.mk, Zpz_sc03271.1.g00010.1.am.mk, Zpz_sc01294.1.g00020.1.sm.mk, Zpz_sc01527.1.g00030.1.am.mkhc, Zpz_sc00924.1.g00160.1.sm.mkhc, Zpz_sc00014.1.g00050.1.sm.mk, Zpz_sc00014.1.g00230.1.am.mkhc, Zpz_sc01795.1.g00180.1.sm.mkhc, Zpz_sc03216.1.g00030.1.am.mk, Zpz_sc00950.1.g00060.1.sm.mkhc, Zpz_sc01736.1.g00090.1.am.mk, Zpz_sc04880.1.g00020.1.am.mk, Zpz_sc02276.1.g00050.1.am.mk

Targets with a motif in a conserved element (492):
Zpz_sc02518.1.g00030.1.am.mk Zpz_sc03006.1.g00050.1.am.mk Zpz_sc01619.1.g00110.1.sm.mkhc Zpz_sc01542.1.g00050.1.am.mk Zpz_sc01314.1.g00170.1.sm.mkhc Zpz_sc00373.1.g00390.1.am.mk Zpz_sc00483.1.g00300.1.am.mk Zpz_sc01272.1.g00050.1.am.mk Zpz_sc00120.1.g00660.1.sm.mkhc Zpz_sc02703.1.g00050.1.am.mk Zpz_sc00738.1.g00030.1.am.mk Zpz_sc00003.1.g02090.1.sm.mkhc Zpz_sc05176.1.g00050.1.am.mk Zpz_sc01978.1.g00070.1.am.mk Zpz_sc00730.1.g00220.1.sm.mkhc Zpz_sc01427.1.g00040.1.am.mk Zpz_sc01259.1.g00080.1.am.mkhc Zpz_sc03556.1.g00060.1.am.mk Zpz_sc00580.1.g00240.1.am.mk Zpz_sc03659.1.g00060.1.sm.mkhc Zpz_sc02842.1.g00030.1.am.mkhc Zpz_sc01951.1.g00070.1.es.mkhc Zpz_sc00181.1.g00430.1.sm.mk Zpz_sc01661.1.g00010.1.sm.mkhc Zpz_sc00242.1.g00150.1.sm.mk
Zpz_sc00261.1.g00340.1.am.mk Zpz_sc03264.1.g00050.1.sm.mkhc Zpz_sc00657.1.g00050.1.sm.mk Zpz_sc00003.1.g01110.1.am.mkhc Zpz_sc01067.1.g00250.1.sm.mkhc Zpz_sc02405.1.g00070.1.sm.mkhc Zpz_sc02296.1.g00020.1.am.mk Zpz_sc03085.1.g00100.1.am.mk Zpz_sc02068.1.g00110.1.am.mk Zpz_sc00787.1.g00070.1.am.mkhc Zpz_sc02204.1.g00100.1.sm.mk Zpz_sc00511.1.g00040.1.am.mk Zpz_sc01058.1.g00200.1.sm.mk Zpz_sc03280.1.g00070.1.sm.mk Zpz_sc00785.1.g00040.1.sm.mk Zpz_sc01892.1.g00060.1.sm.mk Zpz_sc00167.1.g00320.1.sm.mk Zpz_sc00110.1.g00080.1.am.mkhc Zpz_sc00048.1.g00170.1.sm.mk Zpz_sc03505.1.g00080.1.am.mk Zpz_sc00115.1.g00140.1.sm.mk Zpz_sc02894.1.g00080.1.am.mk Zpz_sc01442.1.g00060.1.am.mk Zpz_sc04062.1.g00040.1.am.mk Zpz_sc00001.1.g01460.1.sm.mkhc
Zpz_sc00529.1.g00420.1.sm.mk Zpz_sc00650.1.g00210.1.sm.mkhc Zpz_sc00509.1.g00070.1.am.mk Zpz_sc01355.1.g00070.1.am.mk Zpz_sc03605.1.g00050.1.am.mk Zpz_sc01843.1.g00110.1.am.mk Zpz_sc00521.1.g00330.1.sm.mkhc Zpz_sc00074.1.g00020.1.sm.mk Zpz_sc00283.1.g00130.1.am.mk Zpz_sc00649.1.g00010.1.am.mk Zpz_sc03824.1.g00070.1.sm.mk Zpz_sc00896.1.g00070.1.am.mk Zpz_sc03202.1.g00070.1.am.mk Zpz_sc00022.1.g00100.1.am.mk Zpz_sc01283.1.g00070.1.sm.mkhc Zpz_sc00444.1.g00080.1.am.mk Zpz_sc02836.1.g00050.1.sm.mkhc Zpz_sc00841.1.g00080.1.sm.mk Zpz_sc01173.1.g00130.1.sm.mk Zpz_sc01303.1.g00080.1.sm.mk Zpz_sc01394.1.g00060.1.sm.mk Zpz_sc00259.1.g00390.1.sm.mkhc Zpz_sc00050.1.g00130.1.am.mk Zpz_sc01185.1.g00130.1.am.mk Zpz_sc00174.1.g00620.1.sm.mkhc
Zpz_sc01536.1.g00050.1.am.mk Zpz_sc00966.1.g00270.1.am.mk Zpz_sc00620.1.g00200.1.am.mk Zpz_sc02029.1.g00020.1.am.mk Zpz_sc00072.1.g00140.1.sm.mk Zpz_sc00008.1.g00110.1.am.mk Zpz_sc02564.1.g00030.1.am.mk Zpz_sc02635.1.g00020.1.sm.mk Zpz_sc03639.1.g00010.1.sm.mk Zpz_sc01553.1.g00090.1.am.mk Zpz_sc01006.1.g00040.1.sm.mk Zpz_sc01799.1.g00080.1.am.mk Zpz_sc00074.1.g00270.1.sm.mk Zpz_sc00261.1.g00190.1.es.mkhc Zpz_sc00036.1.g00990.1.sm.mkhc Zpz_sc02057.1.g00050.1.sm.mk Zpz_sc03824.1.g00080.1.am.mk Zpz_sc01893.1.g00040.1.sm.mkhc Zpz_sc00117.1.g00330.1.am.mk Zpz_sc00095.1.g00200.1.sm.mkhc Zpz_sc03052.1.g00020.1.sm.mkhc Zpz_sc02144.1.g00100.1.am.mk Zpz_sc00013.1.g00280.1.sm.mkhc Zpz_sc00108.1.g00070.1.sm.mk Zpz_sc00283.1.g00160.1.sm.mk
Zpz_sc02057.1.g00040.1.sm.mk Zpz_sc00055.1.g00640.1.es.mkhc Zpz_sc03151.1.g00020.1.sm.mkhc Zpz_sc00220.1.g00110.1.sm.mk Zpz_sc01236.1.g00070.1.am.mkhc Zpz_sc03675.1.g00050.1.sm.mkhc Zpz_sc02627.1.g00090.1.sm.mkhc Zpz_sc00034.1.g00740.1.am.mk Zpz_sc00022.1.g00090.1.am.mkhc Zpz_sc00746.1.g00120.1.sm.mk Zpz_sc01170.1.g00110.1.sm.mkhc Zpz_sc00037.1.g00100.1.am.mk Zpz_sc01926.1.g00110.1.sm.mkhc Zpz_sc03708.1.g00010.1.sm.mkhc Zpz_sc01331.1.g00170.1.am.mk Zpz_sc00336.1.g00060.1.am.mk Zpz_sc01344.1.g00070.1.am.mk Zpz_sc00803.1.g00050.1.sm.mk Zpz_sc00954.1.g00180.1.am.mk Zpz_sc01499.1.g00110.1.am.mk Zpz_sc00798.1.g00280.1.sm.mk Zpz_sc01658.1.g00040.1.am.mk Zpz_sc03898.1.g00010.1.am.mk Zpz_sc04404.1.g00030.1.am.mk Zpz_sc03585.1.g00070.1.am.mk
Zpz_sc00243.1.g00220.1.sm.mk Zpz_sc03894.1.g00080.1.am.mk Zpz_sc00902.1.g00010.1.am.mk Zpz_sc00735.1.g00260.1.am.mk Zpz_sc00350.1.g00030.1.am.mk Zpz_sc02552.1.g00040.1.am.mk Zpz_sc04236.1.g00070.1.am.mk Zpz_sc00015.1.g01060.1.am.mk Zpz_sc03473.1.g00010.1.sm.mkhc Zpz_sc02336.1.g00140.1.sm.mkhc Zpz_sc00113.1.g00230.1.sm.mk Zpz_sc01611.1.g00020.1.am.mk Zpz_sc00164.1.g00080.1.am.mk Zpz_sc00906.1.g00060.1.am.mk Zpz_sc00121.1.g00580.1.sm.mkhc Zpz_sc02009.1.g00150.1.am.mk Zpz_sc01394.1.g00070.1.sm.mkhc Zpz_sc00285.1.g00040.1.sm.mk Zpz_sc02864.1.g00060.1.am.mkhc Zpz_sc02576.1.g00110.1.sm.mkhc Zpz_sc01282.1.g00100.1.sm.mkhc Zpz_sc01196.1.g00020.1.am.mk Zpz_sc00304.1.g00190.1.sm.mk Zpz_sc00088.1.g00670.1.sm.mk Zpz_sc01098.1.g00220.1.am.mk
Zpz_sc00694.1.g00080.1.sm.mk Zpz_sc00926.1.g00170.1.am.mk Zpz_sc01125.1.g00060.1.am.mk Zpz_sc02583.1.g00050.1.sm.mk Zpz_sc04374.1.g00010.1.am.mk Zpz_sc02364.1.g00110.1.am.mk Zpz_sc03317.1.g00040.1.am.mk Zpz_sc02259.1.g00030.1.sm.mk Zpz_sc00785.1.g00030.1.sm.mkhc Zpz_sc01559.1.g00230.1.am.mk Zpz_sc00546.1.g00120.1.es.mkhc Zpz_sc00001.1.g01350.1.am.mk Zpz_sc02564.1.g00040.1.am.mk Zpz_sc01699.1.g00160.1.am.mk Zpz_sc03028.1.g00070.1.am.mkhc Zpz_sc00787.1.g00060.1.es.mkhc Zpz_sc01325.1.g00050.1.sm.mk Zpz_sc02914.1.g00030.1.am.mk Zpz_sc03073.1.g00020.1.am.mk Zpz_sc00124.1.g00500.1.sm.mk Zpz_sc03612.1.g00060.1.sm.mkhc Zpz_sc01843.1.g00090.1.am.mk Zpz_sc00206.1.g00520.1.am.mkhc Zpz_sc00030.1.g00860.1.sm.mkhc Zpz_sc00346.1.g00260.1.sm.mk
Zpz_sc00426.1.g00170.1.sm.mkhc Zpz_sc00377.1.g00190.1.sm.mk Zpz_sc00020.1.g00080.1.am.mk Zpz_sc02440.1.g00080.1.sm.mk Zpz_sc03673.1.g00030.1.am.mk Zpz_sc00052.1.g00320.1.am.mk Zpz_sc00422.1.g00270.1.es.mkhc Zpz_sc01435.1.g00140.1.es.mkhc Zpz_sc01452.1.g00040.1.am.mk Zpz_sc02243.1.g00010.1.sm.mk Zpz_sc00024.1.g00020.1.am.mk Zpz_sc00390.1.g00070.1.am.mk Zpz_sc01968.1.g00030.1.am.mk Zpz_sc00094.1.g00030.1.am.mk Zpz_sc00746.1.g00110.1.am.mk Zpz_sc00966.1.g00280.1.sm.mkhc Zpz_sc02164.1.g00010.1.am.mk Zpz_sc03733.1.g00030.1.sm.mk Zpz_sc01134.1.g00050.1.am.mk Zpz_sc01553.1.g00070.1.sm.mk Zpz_sc03833.1.g00030.1.am.mk Zpz_sc00160.1.g00120.1.sm.mkhc Zpz_sc00007.1.g00580.1.am.mk Zpz_sc00144.1.g00070.1.am.mk Zpz_sc01237.1.g00040.1.sm.mk
Zpz_sc03593.1.g00040.1.am.mk Zpz_sc01266.1.g00060.1.am.mk Zpz_sc01516.1.g00240.1.sm.mk Zpz_sc02041.1.g00070.1.am.mk Zpz_sc01367.1.g00090.1.am.mk Zpz_sc01382.1.g00160.1.sm.mkhc Zpz_sc00843.1.g00140.1.sm.mkhc Zpz_sc00738.1.g00070.1.am.mkhc Zpz_sc00844.1.g00170.1.sm.mkhc Zpz_sc03152.1.g00040.1.sm.mkhc Zpz_sc03580.1.g00080.1.sm.mkhc Zpz_sc00907.1.g00070.1.am.mk Zpz_sc02514.1.g00070.1.am.mk Zpz_sc01620.1.g00030.1.am.mk Zpz_sc00007.1.g00420.1.sm.mkhc Zpz_sc01749.1.g00060.1.am.mk Zpz_sc00470.1.g00350.1.sm.mkhc Zpz_sc01977.1.g00090.1.am.mk Zpz_sc01210.1.g00090.1.sm.mk Zpz_sc00120.1.g00650.1.am.mk Zpz_sc00394.1.g00020.1.am.mk Zpz_sc01108.1.g00080.1.sm.mk Zpz_sc00154.1.g00250.1.sm.mk Zpz_sc02983.1.g00080.1.sm.mkhc Zpz_sc01143.1.g00040.1.sm.mk
Zpz_sc00449.1.g00070.1.sm.mkhc Zpz_sc00087.1.g00180.1.sm.mk Zpz_sc00017.1.g00770.1.sm.mk Zpz_sc01301.1.g00080.1.sm.mk Zpz_sc03593.1.g00030.1.sm.mkhc Zpz_sc01003.1.g00220.1.sm.mkhc Zpz_sc01187.1.g00130.1.am.mk Zpz_sc00387.1.g00200.1.am.mk Zpz_sc04171.1.g00040.1.am.mk Zpz_sc00104.1.g00450.1.sm.mk Zpz_sc00838.1.g00040.1.am.mk Zpz_sc00246.1.g00420.1.sm.mk Zpz_sc00022.1.g00850.1.am.mk Zpz_sc01045.1.g00270.1.sm.mk Zpz_sc00253.1.g00410.1.am.mk Zpz_sc03495.1.g00040.1.sm.mkhc Zpz_sc00016.1.g00740.1.sm.mk Zpz_sc01956.1.g00070.1.am.mk Zpz_sc04310.1.g00040.1.am.mk Zpz_sc00474.1.g00030.1.sm.mk Zpz_sc00052.1.g00310.1.am.mkhc Zpz_sc00377.1.g00200.1.am.mk Zpz_sc00172.1.g00180.1.sm.mkhc Zpz_sc00175.1.g00060.1.sm.mkhc Zpz_sc00636.1.g00180.1.am.mkhc
Zpz_sc04887.1.g00040.1.sm.mkhc Zpz_sc00060.1.g00880.1.sm.mkhc Zpz_sc01592.1.g00070.1.am.mk Zpz_sc03510.1.g00080.1.am.mk Zpz_sc00024.1.g00550.1.am.mkhc Zpz_sc02084.1.g00140.1.sm.mk Zpz_sc00104.1.g00270.1.sm.mk Zpz_sc01609.1.g00120.1.am.mkhc Zpz_sc01455.1.g00060.1.am.mk Zpz_sc04959.1.g00010.1.am.mk Zpz_sc01977.1.g00060.1.sm.mkhc Zpz_sc01809.1.g00140.1.am.mk Zpz_sc01689.1.g00040.1.am.mk Zpz_sc00096.1.g00110.1.sm.mkhc Zpz_sc01576.1.g00090.1.am.mk Zpz_sc03357.1.g00050.1.am.mk Zpz_sc04238.1.g00030.1.sm.mk Zpz_sc00597.1.g00060.1.am.mk Zpz_sc01860.1.g00120.1.am.mkhc Zpz_sc03892.1.g00040.1.am.mk Zpz_sc01881.1.g00070.1.sm.mk Zpz_sc01346.1.g00150.1.sm.mkhc Zpz_sc05040.1.g00010.1.am.mk Zpz_sc01526.1.g00110.1.sm.mkhc Zpz_sc01456.1.g00030.1.am.mk
Zpz_sc00081.1.g00060.1.am.mk Zpz_sc00546.1.g00060.1.am.mkhc Zpz_sc01464.1.g00080.1.am.mk Zpz_sc01045.1.g00170.1.am.mk Zpz_sc01640.1.g00050.1.am.mk Zpz_sc02848.1.g00060.1.sm.mkhc Zpz_sc01145.1.g00030.1.sm.mkhc Zpz_sc02056.1.g00100.1.am.mk Zpz_sc02883.1.g00020.1.sm.mkhc Zpz_sc02185.1.g00080.1.sm.mkhc Zpz_sc01657.1.g00040.1.am.mk Zpz_sc01185.1.g00070.1.sm.mkhc Zpz_sc02298.1.g00080.1.am.mk Zpz_sc00037.1.g00430.1.am.mk Zpz_sc00137.1.g00250.1.sm.mkhc Zpz_sc03253.1.g00070.1.am.mk Zpz_sc04456.1.g00010.1.am.mk Zpz_sc00096.1.g00570.1.am.mk Zpz_sc00146.1.g00680.1.sm.mk Zpz_sc00201.1.g00120.1.sm.mk Zpz_sc00060.1.g00190.1.am.mkhc Zpz_sc00181.1.g00130.1.am.mk Zpz_sc00095.1.g00710.1.sm.mk Zpz_sc01241.1.g00230.1.am.mk Zpz_sc00045.1.g00160.1.am.mk
Zpz_sc03077.1.g00020.1.am.mk Zpz_sc04305.1.g00020.1.sm.mk Zpz_sc00146.1.g00520.1.am.mk Zpz_sc00671.1.g00010.1.sm.mkhc Zpz_sc00375.1.g00450.1.sm.mk Zpz_sc01232.1.g00150.1.sm.mk Zpz_sc00219.1.g00120.1.am.mk Zpz_sc02204.1.g00090.1.sm.mkhc Zpz_sc00944.1.g00130.1.am.mkhc Zpz_sc00038.1.g00100.1.am.mk Zpz_sc00316.1.g00370.1.sm.mk Zpz_sc02495.1.g00030.1.sm.mkhc Zpz_sc00382.1.g00210.1.sm.mk Zpz_sc05183.1.g00010.1.am.mk Zpz_sc00322.1.g00290.1.am.mk Zpz_sc02838.1.g00030.1.am.mk Zpz_sc00030.1.g00930.1.am.mk Zpz_sc02009.1.g00060.1.sm.mk Zpz_sc02419.1.g00020.1.sm.mkhc Zpz_sc03736.1.g00030.1.am.mk Zpz_sc00906.1.g00050.1.sm.mkhc Zpz_sc02102.1.g00130.1.sm.mk Zpz_sc00013.1.g00010.1.sm.mkhc Zpz_sc01658.1.g00050.1.am.mk Zpz_sc01051.1.g00060.1.sm.mkhc
Zpz_sc00143.1.g00370.1.sm.mk Zpz_sc00915.1.g00070.1.sm.mkhc Zpz_sc01096.1.g00050.1.sm.mkhc Zpz_sc01479.1.g00170.1.am.mkhc Zpz_sc03217.1.g00030.1.am.mk Zpz_sc00246.1.g00360.1.sm.mk Zpz_sc00905.1.g00140.1.sm.mkhc Zpz_sc00418.1.g00120.1.sm.mk Zpz_sc01387.1.g00120.1.am.mkhc Zpz_sc00111.1.g00180.1.sm.mkhc Zpz_sc00050.1.g00510.1.am.mk Zpz_sc00130.1.g00090.1.am.mkhc Zpz_sc00946.1.g00190.1.sm.mkhc Zpz_sc00545.1.g00150.1.am.mkhc Zpz_sc00199.1.g00140.1.am.mk Zpz_sc00363.1.g00150.1.sm.mkhc Zpz_sc00513.1.g00040.1.sm.mk Zpz_sc00576.1.g00170.1.sm.mk Zpz_sc00232.1.g00130.1.am.mk Zpz_sc00079.1.g00180.1.am.mk Zpz_sc03261.1.g00020.1.am.mk Zpz_sc00119.1.g00340.1.am.mk Zpz_sc01828.1.g00080.1.am.mk Zpz_sc00411.1.g00230.1.sm.mkhc Zpz_sc01774.1.g00010.1.am.mk
Zpz_sc00327.1.g00070.1.sm.mkhc Zpz_sc00466.1.g00140.1.sm.mkhc Zpz_sc02706.1.g00020.1.sm.mk Zpz_sc02362.1.g00050.1.sm.mkhc Zpz_sc03261.1.g00030.1.am.mk Zpz_sc00194.1.g00390.1.sm.mk Zpz_sc01531.1.g00020.1.sm.mkhc Zpz_sc03510.1.g00070.1.am.mk Zpz_sc01215.1.g00060.1.sm.mk Zpz_sc00491.1.g00220.1.am.mkhc Zpz_sc02242.1.g00090.1.sm.mk Zpz_sc00110.1.g00280.1.am.mkhc Zpz_sc04878.1.g00010.1.am.mk Zpz_sc02419.1.g00010.1.am.mk Zpz_sc00164.1.g00120.1.am.mkhc Zpz_sc00055.1.g00730.1.sm.mk Zpz_sc01047.1.g00180.1.am.mk Zpz_sc02982.1.g00020.1.sm.mkhc Zpz_sc01068.1.g00080.1.am.mkhc Zpz_sc02009.1.g00020.1.sm.mkhc Zpz_sc00052.1.g00240.1.am.mk Zpz_sc03419.1.g00040.1.es.mkhc Zpz_sc01486.1.g00020.1.sm.mkhc Zpz_sc00023.1.g00050.1.sm.mkhc Zpz_sc01170.1.g00100.1.am.mk
Zpz_sc00121.1.g00110.1.am.mk Zpz_sc03261.1.g00040.1.sm.mkhc Zpz_sc00818.1.g00160.1.am.mk Zpz_sc00085.1.g00020.1.am.mk Zpz_sc05075.1.g00010.1.am.mk Zpz_sc02033.1.g00110.1.am.mk Zpz_sc02581.1.g00030.1.sm.mkhc Zpz_sc00109.1.g00680.1.am.mk Zpz_sc01653.1.g00020.1.am.mk Zpz_sc01382.1.g00150.1.am.mk Zpz_sc02385.1.g00010.1.am.mk Zpz_sc01346.1.g00160.1.am.mk Zpz_sc00029.1.g00170.1.am.mkhc Zpz_sc00485.1.g00180.1.sm.mk Zpz_sc00063.1.g00240.1.sm.mk Zpz_sc04421.1.g00030.1.sm.mk Zpz_sc01782.1.g00020.1.am.mk Zpz_sc01243.1.g00140.1.am.mk Zpz_sc01126.1.g00120.1.sm.mkhc Zpz_sc00019.1.g00310.1.am.mk Zpz_sc00021.1.g00260.1.am.mkhc Zpz_sc00234.1.g00390.1.am.mk Zpz_sc01006.1.g00100.1.sm.mkhc Zpz_sc01478.1.g00060.1.es.mkhc Zpz_sc00001.1.g01360.1.am.mk
Zpz_sc04143.1.g00010.1.sm.mk Zpz_sc02840.1.g00030.1.am.mk Zpz_sc00951.1.g00040.1.sm.mk Zpz_sc00259.1.g00400.1.am.mk Zpz_sc01581.1.g00220.1.am.mkhc Zpz_sc00029.1.g00920.1.sm.mk Zpz_sc02882.1.g00010.1.sm.mk Zpz_sc04014.1.g00050.1.am.mk Zpz_sc00109.1.g00240.1.am.mk Zpz_sc00661.1.g00320.1.sm.mk Zpz_sc01190.1.g00270.1.am.mk Zpz_sc00225.1.g00250.1.sm.mkhc Zpz_sc00592.1.g00330.1.am.mk Zpz_sc00841.1.g00170.1.sm.mkhc Zpz_sc01681.1.g00140.1.am.mkhc Zpz_sc04632.1.g00020.1.sm.mk Zpz_sc00636.1.g00190.1.am.mk Zpz_sc00915.1.g00150.1.sm.mk Zpz_sc02116.1.g00080.1.sm.mkhc Zpz_sc00800.1.g00090.1.am.mkhc Zpz_sc04062.1.g00030.1.sm.mk Zpz_sc00812.1.g00030.1.am.mk Zpz_sc02522.1.g00040.1.sm.mkhc Zpz_sc00058.1.g00500.1.am.mkhc Zpz_sc01028.1.g00070.1.am.mk
Zpz_sc01572.1.g00130.1.es.mkhc Zpz_sc01310.1.g00150.1.sm.mk Zpz_sc02987.1.g00090.1.sm.mk Zpz_sc01029.1.g00020.1.sm.mkhc Zpz_sc00509.1.g00180.1.sm.mkhc Zpz_sc01263.1.g00030.1.am.mk Zpz_sc00238.1.g00030.1.am.mk Zpz_sc01154.1.g00070.1.am.mk Zpz_sc00097.1.g00720.1.am.mkhc Zpz_sc00702.1.g00060.1.am.mk Zpz_sc00713.1.g00080.1.sm.mkhc Zpz_sc01835.1.g00020.1.am.mk Zpz_sc01559.1.g00240.1.am.mk Zpz_sc02794.1.g00020.1.sm.mkhc Zpz_sc01257.1.g00170.1.sm.mkhc Zpz_sc02364.1.g00100.1.am.mk Zpz_sc02691.1.g00030.1.sm.mk Zpz_sc00998.1.g00120.1.sm.mkhc Zpz_sc03962.1.g00020.1.es.mkhc Zpz_sc00084.1.g00350.1.am.mkhc Zpz_sc01245.1.g00160.1.am.mkhc Zpz_sc03608.1.g00060.1.sm.mkhc Zpz_sc00263.1.g00100.1.am.mk Zpz_sc00565.1.g00340.1.am.mk Zpz_sc00171.1.g00010.1.am.mkhc
Zpz_sc00235.1.g00030.1.am.mk Zpz_sc01230.1.g00160.1.sm.mk Zpz_sc00277.1.g00180.1.am.mk Zpz_sc00292.1.g00350.1.sm.mk Zpz_sc01458.1.g00150.1.sm.mk Zpz_sc03286.1.g00080.1.sm.mk Zpz_sc03539.1.g00020.1.am.mk Zpz_sc01083.1.g00140.1.am.mk Zpz_sc02917.1.g00040.1.am.mkhc Zpz_sc02595.1.g00040.1.am.mk Zpz_sc02750.1.g00070.1.sm.mk Zpz_sc02864.1.g00070.1.sm.mkhc Zpz_sc03064.1.g00010.1.am.mk Zpz_sc00470.1.g00070.1.am.mk Zpz_sc00772.1.g00130.1.am.mk Zpz_sc00003.1.g00150.1.sm.mkhc Zpz_sc01141.1.g00020.1.am.mkhc Zpz_sc00702.1.g00050.1.am.mkhc Zpz_sc01782.1.g00030.1.am.mk Zpz_sc02258.1.g00130.1.es.mkhc Zpz_sc01653.1.g00030.1.sm.mk Zpz_sc02720.1.g00050.1.sm.mk Zpz_sc02741.1.g00010.1.am.mk Zpz_sc00820.1.g00200.1.sm.mk Zpz_sc01235.1.g00190.1.am.mk
Zpz_sc02412.1.g00040.1.am.mk Zpz_sc00027.1.g00820.1.sm.mkhc Zpz_sc01154.1.g00080.1.am.mk Zpz_sc02393.1.g00090.1.am.mkhc Zpz_sc00128.1.g00120.1.am.mk Zpz_sc02620.1.g00030.1.sm.mkhc Zpz_sc00551.1.g00140.1.am.mk Zpz_sc00541.1.g00090.1.sm.mk Zpz_sc00983.1.g00020.1.sm.mk Zpz_sc02499.1.g00010.1.sm.mkhc Zpz_sc00027.1.g01030.1.sm.mk Zpz_sc01744.1.g00050.1.am.mk Zpz_sc01423.1.g00040.1.am.mk Zpz_sc00712.1.g00250.1.am.mk Zpz_sc00951.1.g00050.1.sm.mkhc Zpz_sc00829.1.g00040.1.am.mk Zpz_sc00260.1.g00150.1.sm.mk
